Metabolism of xenobiotics by cytochrome P450 - Caenorhabditis remanei (nematode)
KEGG pathway crq00980
Organism: Caenorhabditis remanei (nematode) (Eukaryotes > Animals > other Ecdysozoa > Nematodes)
The steps and any description are KEGG's general ones. This genome's genes are matched to them by orthology.
Class: Metabolism > Xenobiotics biodegradation and metabolism

Reactions
(1R,2S)-Naphthalene 1,2-oxide => (1R)-Hydroxy-(2R)-glutathionyl-1,2-dihydronaphthalene. (1R,2S)-Naphthalene 1,2-oxide + Glutathione <=> (1R)-Hydroxy-(2R)-glutathionyl-1,2-dihydronaphthalene (R07002, EC 2.5.1.18). Catalysed by glutathione S-transferase: GCK72_005833, GCK72_009181, GCK72_014376, GCK72_023471, GCK72_014378, GCK72_014377, GCK72_010135, GCK72_005899, GCK72_005868, GCK72_005834, GCK72_005896, GCK72_005897, GCK72_005854; prostaglandin-H2 D-isomerase / glutathione transferase: GCK72_019269, GCK72_024135, GCK72_005929; glutathione S-transferase kappa 1: GCK72_003658, GCK72_013895; glutathione S-transferase P: GCK72_020026, GCK72_020025, GCK72_020027, GCK72_009251.
(1R,2S)-Naphthalene 1,2-oxide => 1,2-Dihydronaphthalene-1,2-diol. (1R,2S)-Naphthalene 1,2-oxide + H2O <=> 1,2-Dihydronaphthalene-1,2-diol (R07013, EC 3.3.2.9). Catalysed by microsomal epoxide hydrolase: GCK72_017934.
(1S,2R)-Naphthalene 1,2-oxide => (1R)-Glutathionyl-(2R)-hydroxy-1,2-dihydronaphthalene. (1S,2R)-Naphthalene 1,2-oxide + Glutathione <=> (1R)-Glutathionyl-(2R)-hydroxy-1,2-dihydronaphthalene (R07003, EC 2.5.1.18). Catalysed by glutathione S-transferase: GCK72_005833, GCK72_009181, GCK72_014376, GCK72_023471, GCK72_014378, GCK72_014377, GCK72_010135, GCK72_005899, GCK72_005868, GCK72_005834, GCK72_005896, GCK72_005897, GCK72_005854; prostaglandin-H2 D-isomerase / glutathione transferase: GCK72_019269, GCK72_024135, GCK72_005929; glutathione S-transferase kappa 1: GCK72_003658, GCK72_013895; glutathione S-transferase P: GCK72_020026, GCK72_020025, GCK72_020027, GCK72_009251.
(1S,2R)-Naphthalene 1,2-oxide => (1S)-Hydroxy-(2S)-glutathionyl-1,2-dihydronaphthalene. (1S,2R)-Naphthalene 1,2-oxide + Glutathione <=> (1S)-Hydroxy-(2S)-glutathionyl-1,2-dihydronaphthalene (R07004, EC 2.5.1.18). Catalysed by glutathione S-transferase: GCK72_005833, GCK72_009181, GCK72_014376, GCK72_023471, GCK72_014378, GCK72_014377, GCK72_010135, GCK72_005899, GCK72_005868, GCK72_005834, GCK72_005896, GCK72_005897, GCK72_005854; prostaglandin-H2 D-isomerase / glutathione transferase: GCK72_019269, GCK72_024135, GCK72_005929; glutathione S-transferase kappa 1: GCK72_003658, GCK72_013895; glutathione S-transferase P: GCK72_020026, GCK72_020025, GCK72_020027, GCK72_009251.
(1S,2R)-Naphthalene 1,2-oxide => 1,2-Dihydronaphthalene-1,2-diol. (1S,2R)-Naphthalene 1,2-oxide + H2O <=> 1,2-Dihydronaphthalene-1,2-diol (R07014, EC 3.3.2.9). Catalysed by microsomal epoxide hydrolase: GCK72_017934.
1-Nitronaphthalene-7,8-oxide => 1-Nitro-7-hydroxy-8-glutathionyl-7,8-dihydronaphthalene. 1-Nitronaphthalene-7,8-oxide + Glutathione <=> 1-Nitro-7-hydroxy-8-glutathionyl-7,8-dihydronaphthalene (R07023, EC 2.5.1.18). Catalysed by glutathione S-transferase: GCK72_005833, GCK72_009181, GCK72_014376, GCK72_023471, GCK72_014378, GCK72_014377, GCK72_010135, GCK72_005899, GCK72_005868, GCK72_005834, GCK72_005896, GCK72_005897, GCK72_005854; prostaglandin-H2 D-isomerase / glutathione transferase: GCK72_019269, GCK72_024135, GCK72_005929; glutathione S-transferase kappa 1: GCK72_003658, GCK72_013895; glutathione S-transferase P: GCK72_020026, GCK72_020025, GCK72_020027, GCK72_009251.
1-Nitronaphthalene-7,8-oxide => 1-Nitro-7-glutathionyl-8-hydroxy-7,8-dihydronaphthalene. 1-Nitronaphthalene-7,8-oxide + Glutathione <=> 1-Nitro-7-glutathionyl-8-hydroxy-7,8-dihydronaphthalene (R07024, EC 2.5.1.18). Catalysed by glutathione S-transferase: GCK72_005833, GCK72_009181, GCK72_014376, GCK72_023471, GCK72_014378, GCK72_014377, GCK72_010135, GCK72_005899, GCK72_005868, GCK72_005834, GCK72_005896, GCK72_005897, GCK72_005854; prostaglandin-H2 D-isomerase / glutathione transferase: GCK72_019269, GCK72_024135, GCK72_005929; glutathione S-transferase kappa 1: GCK72_003658, GCK72_013895; glutathione S-transferase P: GCK72_020026, GCK72_020025, GCK72_020027, GCK72_009251.
1-Nitronaphthalene-5,6-oxide => 1-Nitro-5-hydroxy-6-glutathionyl-5,6-dihydronaphthalene. 1-Nitronaphthalene-5,6-oxide + Glutathione <=> 1-Nitro-5-hydroxy-6-glutathionyl-5,6-dihydronaphthalene (R07025, EC 2.5.1.18). Catalysed by glutathione S-transferase: GCK72_005833, GCK72_009181, GCK72_014376, GCK72_023471, GCK72_014378, GCK72_014377, GCK72_010135, GCK72_005899, GCK72_005868, GCK72_005834, GCK72_005896, GCK72_005897, GCK72_005854; prostaglandin-H2 D-isomerase / glutathione transferase: GCK72_019269, GCK72_024135, GCK72_005929; glutathione S-transferase kappa 1: GCK72_003658, GCK72_013895; glutathione S-transferase P: GCK72_020026, GCK72_020025, GCK72_020027, GCK72_009251.
1-Nitronaphthalene-5,6-oxide => 1-Nitro-5-glutathionyl-6-hydroxy-5,6-dihydronaphthalene. 1-Nitronaphthalene-5,6-oxide + Glutathione <=> 1-Nitro-5-glutathionyl-6-hydroxy-5,6-dihydronaphthalene (R07026, EC 2.5.1.18). Catalysed by glutathione S-transferase: GCK72_005833, GCK72_009181, GCK72_014376, GCK72_023471, GCK72_014378, GCK72_014377, GCK72_010135, GCK72_005899, GCK72_005868, GCK72_005834, GCK72_005896, GCK72_005897, GCK72_005854; prostaglandin-H2 D-isomerase / glutathione transferase: GCK72_019269, GCK72_024135, GCK72_005929; glutathione S-transferase kappa 1: GCK72_003658, GCK72_013895; glutathione S-transferase P: GCK72_020026, GCK72_020025, GCK72_020027, GCK72_009251.
1-Nitronaphthalene-5,6-oxide => 1-Nitro-5,6-dihydroxy-dihydronaphthalene. 1-Nitronaphthalene-5,6-oxide + H2O <=> 1-Nitro-5,6-dihydroxy-dihydronaphthalene (R07027, EC 3.3.2.9). Catalysed by microsomal epoxide hydrolase: GCK72_017934.
Bromobenzene-3,4-oxide => 3,4-Dihydro-3-hydroxy-4-S-glutathionyl bromobenzene. Bromobenzene-3,4-oxide + Glutathione <=> 3,4-Dihydro-3-hydroxy-4-S-glutathionyl bromobenzene (R07069, EC 2.5.1.18). Catalysed by glutathione S-transferase: GCK72_005833, GCK72_009181, GCK72_014376, GCK72_023471, GCK72_014378, GCK72_014377, GCK72_010135, GCK72_005899, GCK72_005868, GCK72_005834, GCK72_005896, GCK72_005897, GCK72_005854; prostaglandin-H2 D-isomerase / glutathione transferase: GCK72_019269, GCK72_024135, GCK72_005929; glutathione S-transferase kappa 1: GCK72_003658, GCK72_013895; glutathione S-transferase P: GCK72_020026, GCK72_020025, GCK72_020027, GCK72_009251.
Bromobenzene-3,4-oxide => Bromobenzene-3,4-dihydrodiol. Bromobenzene-3,4-oxide + H2O <=> Bromobenzene-3,4-dihydrodiol (R07071, EC 3.3.2.9). Catalysed by microsomal epoxide hydrolase: GCK72_017934.
Bromobenzene-2,3-oxide => 2,3-Dihydro-2-S-glutathionyl-3-hydroxy bromobenzene. Bromobenzene-2,3-oxide + Glutathione <=> 2,3-Dihydro-2-S-glutathionyl-3-hydroxy bromobenzene (R07070, EC 2.5.1.18). Catalysed by glutathione S-transferase: GCK72_005833, GCK72_009181, GCK72_014376, GCK72_023471, GCK72_014378, GCK72_014377, GCK72_010135, GCK72_005899, GCK72_005868, GCK72_005834, GCK72_005896, GCK72_005897, GCK72_005854; prostaglandin-H2 D-isomerase / glutathione transferase: GCK72_019269, GCK72_024135, GCK72_005929; glutathione S-transferase kappa 1: GCK72_003658, GCK72_013895; glutathione S-transferase P: GCK72_020026, GCK72_020025, GCK72_020027, GCK72_009251.
Bromobenzene-2,3-oxide => Bromobenzene-2,3-dihydrodiol. Bromobenzene-2,3-oxide + H2O <=> Bromobenzene-2,3-dihydrodiol (R07072, EC 3.3.2.9). Catalysed by microsomal epoxide hydrolase: GCK72_017934.
Benzo[a]pyrene-7,8-oxide => Benzo[a]pyrene-7,8-dihydrodiol. Benzo[a]pyrene-7,8-oxide + H2O <=> Benzo[a]pyrene-7,8-dihydrodiol (R07082, EC 3.3.2.9). Catalysed by microsomal epoxide hydrolase: GCK72_017934.
Benzo[a]pyrene-7,8-dihydrodiol => 7,8-Dihydro-7-hydroxy-8-S-glutathionyl-benzo[a]pyrene. Benzo[a]pyrene-7,8-dihydrodiol + Glutathione <=> 7,8-Dihydro-7-hydroxy-8-S-glutathionyl-benzo[a]pyrene + H2O (R07084, EC 2.5.1.18). Catalysed by glutathione S-transferase: GCK72_005833, GCK72_009181, GCK72_014376, GCK72_023471, GCK72_014378, GCK72_014377, GCK72_010135, GCK72_005899, GCK72_005868, GCK72_005834, GCK72_005896, GCK72_005897, GCK72_005854; prostaglandin-H2 D-isomerase / glutathione transferase: GCK72_019269, GCK72_024135, GCK72_005929; glutathione S-transferase kappa 1: GCK72_003658, GCK72_013895; glutathione S-transferase P: GCK72_020026, GCK72_020025, GCK72_020027, GCK72_009251.
Benzo[a]pyrene-4,5-oxide => 4,5-Dihydro-4-hydroxy-5-S-glutathionyl-benzo[a]pyrene. Benzo[a]pyrene-4,5-oxide + Glutathione <=> 4,5-Dihydro-4-hydroxy-5-S-glutathionyl-benzo[a]pyrene (R07083, EC 2.5.1.18). Catalysed by glutathione S-transferase: GCK72_005833, GCK72_009181, GCK72_014376, GCK72_023471, GCK72_014378, GCK72_014377, GCK72_010135, GCK72_005899, GCK72_005868, GCK72_005834, GCK72_005896, GCK72_005897, GCK72_005854; prostaglandin-H2 D-isomerase / glutathione transferase: GCK72_019269, GCK72_024135, GCK72_005929; glutathione S-transferase kappa 1: GCK72_003658, GCK72_013895; glutathione S-transferase P: GCK72_020026, GCK72_020025, GCK72_020027, GCK72_009251.
2,2-Dichloroacetaldehyde => S-(2,2-Dichloro-1-hydroxy)ethyl glutathione. 2,2-Dichloroacetaldehyde + Glutathione <=> S-(2,2-Dichloro-1-hydroxy)ethyl glutathione (R07091, EC 2.5.1.18). Catalysed by glutathione S-transferase: GCK72_005833, GCK72_009181, GCK72_014376, GCK72_023471, GCK72_014378, GCK72_014377, GCK72_010135, GCK72_005899, GCK72_005868, GCK72_005834, GCK72_005896, GCK72_005897, GCK72_005854; prostaglandin-H2 D-isomerase / glutathione transferase: GCK72_019269, GCK72_024135, GCK72_005929; glutathione S-transferase kappa 1: GCK72_003658, GCK72_013895; glutathione S-transferase P: GCK72_020026, GCK72_020025, GCK72_020027, GCK72_009251.
1,1-Dichloroethylene epoxide => 2-(S-Glutathionyl)acetyl chloride. 1,1-Dichloroethylene epoxide + Glutathione <=> 2-(S-Glutathionyl)acetyl chloride + Hydrochloric acid (R07092, EC 2.5.1.18). Catalysed by glutathione S-transferase: GCK72_005833, GCK72_009181, GCK72_014376, GCK72_023471, GCK72_014378, GCK72_014377, GCK72_010135, GCK72_005899, GCK72_005868, GCK72_005834, GCK72_005896, GCK72_005897, GCK72_005854; prostaglandin-H2 D-isomerase / glutathione transferase: GCK72_019269, GCK72_024135, GCK72_005929; glutathione S-transferase kappa 1: GCK72_003658, GCK72_013895; glutathione S-transferase P: GCK72_020026, GCK72_020025, GCK72_020027, GCK72_009251.
2-(S-Glutathionyl)acetyl chloride => 2-(S-Glutathionyl)acetyl glutathione. 2-(S-Glutathionyl)acetyl chloride + Glutathione <=> 2-(S-Glutathionyl)acetyl glutathione + Hydrochloric acid (R07094, EC 2.5.1.18). Catalysed by glutathione S-transferase: GCK72_005833, GCK72_009181, GCK72_014376, GCK72_023471, GCK72_014378, GCK72_014377, GCK72_010135, GCK72_005899, GCK72_005868, GCK72_005834, GCK72_005896, GCK72_005897, GCK72_005854; prostaglandin-H2 D-isomerase / glutathione transferase: GCK72_019269, GCK72_024135, GCK72_005929; glutathione S-transferase kappa 1: GCK72_003658, GCK72_013895; glutathione S-transferase P: GCK72_020026, GCK72_020025, GCK72_020027, GCK72_009251.
Chloroacetyl chloride => S-(2-Chloroacetyl)glutathione. Chloroacetyl chloride + Glutathione <=> S-(2-Chloroacetyl)glutathione + Hydrochloric acid (R07093, EC 2.5.1.18). Catalysed by glutathione S-transferase: GCK72_005833, GCK72_009181, GCK72_014376, GCK72_023471, GCK72_014378, GCK72_014377, GCK72_010135, GCK72_005899, GCK72_005868, GCK72_005834, GCK72_005896, GCK72_005897, GCK72_005854; prostaglandin-H2 D-isomerase / glutathione transferase: GCK72_019269, GCK72_024135, GCK72_005929; glutathione S-transferase kappa 1: GCK72_003658, GCK72_013895; glutathione S-transferase P: GCK72_020026, GCK72_020025, GCK72_020027, GCK72_009251.
Chloral hydrate => Trichloroethanol. Chloral hydrate + NADH + H+ <=> Trichloroethanol + NAD+ + H2O (R07105, EC 1.1.1.1). Catalysed by S-(hydroxymethyl)glutathione dehydrogenase / alcohol dehydrogenase: GCK72_019120, GCK72_019125; alcohol dehydrogenase, propanol-preferring: GCK72_018131, GCK72_009194, GCK72_018130.
Trichloroethanol <=> Trichloroethanol glucuronide. Trichloroethanol + UDP-glucuronate <=> Trichloroethanol glucuronide + UDP (R07106, EC 2.4.1.17). Catalysed by glucuronosyltransferase: GCK72_006821, GCK72_010084, GCK72_017755, GCK72_020828, GCK72_024963, GCK72_014970, GCK72_003693, GCK72_023492, GCK72_022164, GCK72_018232.
Trichloroethene => S-(1,2-Dichlorovinyl)glutathione. Trichloroethene + Glutathione <=> S-(1,2-Dichlorovinyl)glutathione + Hydrochloric acid (R07100, EC 2.5.1.18). Catalysed by glutathione S-transferase: GCK72_005833, GCK72_009181, GCK72_014376, GCK72_023471, GCK72_014378, GCK72_014377, GCK72_010135, GCK72_005899, GCK72_005868, GCK72_005834, GCK72_005896, GCK72_005897, GCK72_005854; prostaglandin-H2 D-isomerase / glutathione transferase: GCK72_019269, GCK72_024135, GCK72_005929; glutathione S-transferase kappa 1: GCK72_003658, GCK72_013895; glutathione S-transferase P: GCK72_020026, GCK72_020025, GCK72_020027, GCK72_009251.
2-Bromoacetaldehyde => S-(Formylmethyl)glutathione. 2-Bromoacetaldehyde + Glutathione <=> S-(Formylmethyl)glutathione + Hydrobromic acid (R07116, EC 2.5.1.18). Catalysed by glutathione S-transferase: GCK72_005833, GCK72_009181, GCK72_014376, GCK72_023471, GCK72_014378, GCK72_014377, GCK72_010135, GCK72_005899, GCK72_005868, GCK72_005834, GCK72_005896, GCK72_005897, GCK72_005854; prostaglandin-H2 D-isomerase / glutathione transferase: GCK72_019269, GCK72_024135, GCK72_005929; glutathione S-transferase kappa 1: GCK72_003658, GCK72_013895; glutathione S-transferase P: GCK72_020026, GCK72_020025, GCK72_020027, GCK72_009251.
1,2-Dibromoethane => Glutathione episulfonium ion. 1,2-Dibromoethane + Glutathione + H+ <=> Glutathione episulfonium ion + 2 Hydrobromic acid (R07113, EC 2.5.1.18). Catalysed by glutathione S-transferase: GCK72_005833, GCK72_009181, GCK72_014376, GCK72_023471, GCK72_014378, GCK72_014377, GCK72_010135, GCK72_005899, GCK72_005868, GCK72_005834, GCK72_005896, GCK72_005897, GCK72_005854; prostaglandin-H2 D-isomerase / glutathione transferase: GCK72_019269, GCK72_024135, GCK72_005929; glutathione S-transferase kappa 1: GCK72_003658, GCK72_013895; glutathione S-transferase P: GCK72_020026, GCK72_020025, GCK72_020027, GCK72_009251.
Aflatoxin B1-exo-8,9-epoxide => Aflatoxin B1exo-8,9-epoxide-GSH. Aflatoxin B1-exo-8,9-epoxide + Glutathione <=> Aflatoxin B1exo-8,9-epoxide-GSH (R09409, EC 2.5.1.18). Catalysed by glutathione S-transferase: GCK72_005833, GCK72_009181, GCK72_014376, GCK72_023471, GCK72_014378, GCK72_014377, GCK72_010135, GCK72_005899, GCK72_005868, GCK72_005834, GCK72_005896, GCK72_005897, GCK72_005854; prostaglandin-H2 D-isomerase / glutathione transferase: GCK72_019269, GCK72_024135, GCK72_005929; glutathione S-transferase kappa 1: GCK72_003658, GCK72_013895; glutathione S-transferase P: GCK72_020026, GCK72_020025, GCK72_020027, GCK72_009251.
Aflatoxin B1-exo-8,9-epoxide => Aflatoxin B1 diol. Aflatoxin B1-exo-8,9-epoxide + H2O <=> Aflatoxin B1 diol (R09410, EC 3.3.2.9). Catalysed by microsomal epoxide hydrolase: GCK72_017934.
1a,11b-Dihydro-4,9-dimethylbenz[a]anthra[3,4-b]oxirene => trans-3,4-Dihydro-3,4-dihydroxy-7,12-dimethylbenz[a]anthracene. 1a,11b-Dihydro-4,9-dimethylbenz[a]anthra[3,4-b]oxirene + H2O <=> trans-3,4-Dihydro-3,4-dihydroxy-7,12-dimethylbenz[a]anthracene (R09417, EC 3.3.2.9). Catalysed by microsomal epoxide hydrolase: GCK72_017934.
Links 4-(Methylnitrosamino)-1-(3-pyridyl)-1-butanol and 4-(Methylnitrosamino)-1-(3-pyridyl)-1-butanol glucuronide. 4-(Methylnitrosamino)-1-(3-pyridyl)-1-butanol + UDP-glucuronate <=> 4-(Methylnitrosamino)-1-(3-pyridyl)-1-butanol glucuronide + UDP (R09426, EC 2.4.1.17). Catalysed by glucuronosyltransferase: GCK72_006821, GCK72_010084, GCK72_017755, GCK72_020828, GCK72_024963, GCK72_014970, GCK72_003693, GCK72_023492, GCK72_022164, GCK72_018232.
Links 4-(Methylnitrosamino)-1-(3-pyridyl)-1-butanol and NNAL-N-glucuronide. 4-(Methylnitrosamino)-1-(3-pyridyl)-1-butanol + UDP-glucuronate <=> NNAL-N-glucuronide + UDP (R09427, EC 2.4.1.17). Catalysed by glucuronosyltransferase: GCK72_006821, GCK72_010084, GCK72_017755, GCK72_020828, GCK72_024963, GCK72_014970, GCK72_003693, GCK72_023492, GCK72_022164, GCK72_018232.
7,12-Dimethylbenz[a]anthracene 5,6-oxide => trans-5,6-Dihydro-5,6-dihydroxy-7,12-dimethylbenz[a]anthracene. 7,12-Dimethylbenz[a]anthracene 5,6-oxide + H2O <=> trans-5,6-Dihydro-5,6-dihydroxy-7,12-dimethylbenz[a]anthracene (R09443, EC 3.3.2.9). Catalysed by microsomal epoxide hydrolase: GCK72_017934.
